Gluconeogenesis in Pampusana beccarii

Class: Carbohydrate biosynthesis. Proteins placed by automatic annotation (unreviewed entries).

Member: phosphoenolpyruvate carboxykinase (GTP) (EC 4.1.1.32). Genes: Pck1 (ALOBEC_R09286, A0A7L4G242)
  oxaloacetate + GTP = phosphoenolpyruvate + GDP + CO2 [RHEA:10388]
  L-seryl-[protein] + GTP = O-phospho-L-seryl-[protein] + GDP + H(+) [RHEA:64020]
Member: fructose-bisphosphatase (EC 3.1.3.11). Genes: Fbp1 (ALOBEC_R10213, A0A7L4FV70), Fbp2 (ALOBEC_R10214, A0A7L4FVF9)
  beta-D-fructose 1,6-bisphosphate + H2O = beta-D-fructose 6-phosphate + phosphate [RHEA:11064]
Member: glucose-6-phosphatase (EC 3.1.3.9). Genes: G6pc2 (ALOBEC_R12501, A0A7L4G4J5), G6pc (ALOBEC_R09063, A0A7L4G874)
  D-glucose 6-phosphate + H2O = D-glucose + phosphate [RHEA:16689]
Member: triose-phosphate isomerase (EC 5.3.1.1); methylglyoxal synthase (EC 4.2.3.3). Genes: Tpi1 (ALOBEC_R05078, A0A7L4FP97)
  D-glyceraldehyde 3-phosphate = dihydroxyacetone phosphate [RHEA:18585]
  dihydroxyacetone phosphate = methylglyoxal + phosphate [RHEA:17937]
